Organism: Xanthomonas albilineans GPE PC73. Proteins placed by automatic annotation (unreviewed entries).

Sub-pathway: L-seryl-tRNA(Sec) from L-serine and tRNA(Sec)
Step 1 of 1: serine--tRNA ligase (EC 6.1.1.11). Genes: serS (XALc_1700, D2UE45)
  tRNA(Ser) + L-serine + ATP = L-seryl-tRNA(Ser) + AMP + diphosphate + H(+) [RHEA:12292]
  tRNA(Sec) + L-serine + ATP = L-seryl-tRNA(Sec) + AMP + diphosphate + H(+) [RHEA:42580]

Pathway: selenocysteinyl-tRNA(Sec) biosynthesis (aminoacyl-trna biosynthesis) in Xanthomonas albilineans GPE PC73.
